A KEGG organism pathway
Organism: Chenggangzhangella methanolivorans (Prokaryotes > Bacteria > Alphaproteobacteria > Chenggangzhangella)
The steps and any description are KEGG's general ones. This genome's genes are matched to them by orthology.
Only part of this genome's gene assignments is listed here.

Reactions:
D-Mannose 6-phosphate <=> D-Mannose 1-phosphate (R01818, EC 5.4.2.8). Catalysed by phosphomannomutase / phosphoglucomutase: K6K41_24105.
D-Fructose => D-Fructose 6-phosphate. ATP + D-Fructose <=> ADP + D-Fructose 6-phosphate (R00760, EC 2.7.1.4). Catalysed by fructokinase: K6K41_11155.
D-Fructose 1,6-bisphosphate => D-Fructose 6-phosphate. D-Fructose 1,6-bisphosphate + H2O <=> D-Fructose 6-phosphate + Orthophosphate (R00762, EC 3.1.3.11). Catalysed by fructose-1,6-bisphosphatase I: K6K41_25425; fructose-1,6-bisphosphatase II / sedoheptulose-1,7-bisphosphatase: glpX (K6K41_25180).
D-Glyceraldehyde 3-phosphate <=> Glycerone phosphate (R01015, EC 5.3.1.1). Catalysed by triosephosphate isomerase (TIM): tpiA (K6K41_26480).
D-Glyceraldehyde => D-Glyceraldehyde 3-phosphate. ATP + D-Glyceraldehyde <=> ADP + D-Glyceraldehyde 3-phosphate (R01059, EC 2.7.1.28). Catalysed by triose/dihydroxyacetone kinase / FAD-AMP lyase (cyclizing): K6K41_24145.
D-Mannose => D-Mannose 6-phosphate. Protein N(pi)-phospho-L-histidine + D-Mannose <=> Protein histidine + D-Mannose 6-phosphate (R02630, EC 2.7.1.191). Catalysed by mannose PTS system EIIA component: K6K41_06665.
2-Dehydro-3-deoxy-L-rhamnonate => (S)-Lactaldehyde. 2-Dehydro-3-deoxy-L-rhamnonate <=> (S)-Lactaldehyde + Pyruvate (R02261, EC 4.1.2.53). Catalysed by 2-dehydro-3-deoxy-L-rhamnonate aldolase: K6K41_20475.
L-Fucose => L-Fucono-1,5-lactone. L-Fucose + NAD+ <=> L-Fucono-1,5-lactone + NADH + H+ (R08926, EC 1.1.1.122). Catalysed by D-threo-aldose 1-dehydrogenase: K6K41_19715, K6K41_20575.

The pathway described above: Fructose and mannose metabolism - Chenggangzhangella methanolivorans
KEGG pathway cmet00051
Class: Metabolism > Carbohydrate metabolism
